One subsystem of EMBL GEMs Maribacter sedimenticola DSM 19840, a genome-scale metabolic model of Maribacter sedimenticola DSM 19840: 4 reactions and 3 genes.
The model file names no subsystems; reactions are grouped by the subsystem or pathway that their identifiers have in BiGG, VMH, KEGG or MetaCyc, so a group may be only a fragment of its pathway.

1. L-alanine dehydrogenase, EC 1.4.1.1
   L-Alanine + H2O + NAD+ -> H+ + NADH + Ammonium + Pyruvate  (cytosol)
   Genes: WP_089260867.1

2. PUTA3, EC 1.2.1.88
   L-Glutamate 5-semialdehyde + H2O + NAD+ -> L-Glutamate + 2 H+ + NADH  (cytosol)
   Genes: WP_089260481.1

3. Ornithine transacetylase, EC 2.3.1.35
   N2-Acetyl-L-ornithine + L-Glutamate <-> N-Acetyl-L-glutamate + Ornithine  (cytosol)
   Genes: WP_089261337.1

4. Phosphoserine:homoserine phosphotransferase
   L-Homoserine + O-Phospho-L-serine -> O-Phospho-L-homoserine + L-Serine  (cytosol)

Subsystem: Amino Acid Metabolism